# RNA biosynthesis > RNA polymerase II-dependent transcription > transcription co-activation

Organism: Glycine max
Source: MapMan bin assignment (PLAZA 5.0)

RNA biosynthesis > RNA polymerase II-dependent transcription > transcription co-activation > TAF module shared with SAGA/TFIId complexes (16):
LOC100788777, LOC100790500, LOC100500618, LOC100781563, LOC100809339, LOC100781682, LOC100306277, Glyma.16G007032, LOC100805953, LOC100527659, LOC100799998, LOC100783017, LOC100783444, LOC100816922, LOC100787779, LOC100803416

RNA biosynthesis > RNA polymerase II-dependent transcription > transcription co-activation > TFIId complex (37):
Glyma.17G202802 LOC100799891 LOC100810845 LOC100783067 Glyma.02G057100 LOC100806004 LOC100793376 LOC100796504 LOC100815889 LOC102667709 LOC100810213 LOC100305481 LOC100804848 LOC100798514 LOC100778098 Glyma.09G222100 LOC100810245 TBP1 LOC102667916 LOC100780819 LOC100789657 LOC100803129 LOC100781772 LOC100792795 LOC100786463
LOC100790566 LOC100782843 Glyma.13G103600 LOC100780733 LOC100797127 Glyma.01G117501 LOC100810740 LOC100795389 LOC100790602 LOC100783866 LOC100819921 LOC100778210

RNA biosynthesis > RNA polymerase II-dependent transcription > transcription co-activation > SAGA complex (46):
LOC100809982, LOC100819389, LOC100808039, LOC100799736, LOC100815514, LOC100800422, LOC100798460, LOC100792398, LOC100803232, LOC100817881, LOC100810803, Glyma.16G010466, LOC100526864, LOC100811839, Glyma.01G148201, LOC100796504, LOC100805358, LOC100812435, LOC100811887, LOC100807100, LOC100783866, LOC100796312, LOC100817344, LOC100500039, LOC100802564,
LOC100819341, LOC100786463, LOC100527713, LOC100811524, LOC100803746, LOC100813942, LOC100789657, LOC100819343, LOC102665008, LOC100810002, LOC100814582, LOC100791610, LOC100784211, LOC100775655, LOC100780733, LOC100801531, LOC100816491, LOC100789632, LOC100779424, LOC100806347, LOC100793513

RNA biosynthesis > RNA polymerase II-dependent transcription > transcription co-activation > MEDIATOR complex (83):
- Glyma.04G122550
- Glyma.05G144200
- Glyma.06G311550
- Glyma.07G027800
- Glyma.09G270766
- Glyma.09G270832
- Glyma.14G007400
- Glyma.15G072332
- LOC100305737 (mediator complex component MED9-like)
- LOC100306169 (uncharacterized LOC100306169)
- LOC100306257 (uncharacterized LOC100306257)
- LOC100306480 (uncharacterized LOC100306480)
- LOC100500095 (uncharacterized LOC100500095)
- LOC100527879 (SOH1 domain-containing protein)
- LOC100775237 (mediator of RNA polymerase II transcription subunit 18)
- LOC100775579 (probable mediator of RNA polymerase II transcription subunit 26b)
- LOC100778422 (mediator of RNA polymerase II transcription subunit 17)
- LOC100781696 (mediator of RNA polymerase II transcription subunit 12)
- LOC100781873 (mediator of RNA polymerase II transcription subunit 13)
- LOC100782017 (mediator of RNA polymerase II transcription subunit 13)
- LOC100782672 (mediator of RNA polymerase II transcription subunit 12)
- LOC100782680 (mediator of RNA polymerase II transcription subunit 33A)
- LOC100782776 (mediator of RNA polymerase II transcription subunit 27)
- LOC100783353 (mediator of RNA polymerase II transcription subunit 33B)
- LOC100783484 (mediator of RNA polymerase II transcription subunit 14)
- LOC100783762 (mediator of RNA polymerase II transcription subunit 15a)
- LOC100784345 (cyclin-C1-2)
- LOC100785628 (mediator of RNA polymerase II transcription subunit 8)
- LOC100785972 (mediator of RNA polymerase II transcription subunit 33B)
- LOC100786254 (mediator of RNA polymerase II transcription subunit 25)
- LOC100787657 (mediator of RNA polymerase II transcription subunit 22a)
- LOC100788627 (mediator of RNA polymerase II transcription subunit 30)
- LOC100789247 (mediator of RNA polymerase II transcription subunit 28)
- LOC100789451 (mediator of RNA polymerase II transcription subunit 25)
- LOC100792126 (mediator of RNA polymerase II transcription subunit 11)
- LOC100792248 (mediator of RNA polymerase II transcription subunit 6)
- LOC100792250 (mediator of RNA polymerase II transcription subunit 7-like)
- LOC100792913 (mediator of RNA polymerase II transcription subunit 15a)
- LOC100793949 (mediator of RNA polymerase II transcription subunit 16)
- LOC100794645 (mediator of RNA polymerase II transcription subunit 20a)
- LOC100794990 (cyclin-dependent kinase E-1)
- LOC100796886 (mediator of RNA polymerase II transcription subunit 27)
- LOC100796958 (mediator of RNA polymerase II transcription subunit 4)
- LOC100797410 (mediator of RNA polymerase II transcription subunit 33B)
- LOC100797517 (mediator of RNA polymerase II transcription subunit 10b)
- LOC100797588 (mediator of RNA polymerase II transcription subunit 14)
- LOC100798195 (mediator of RNA polymerase II transcription subunit 19a)
- LOC100798789 (mediator of RNA polymerase II transcription subunit 23)
- LOC100799367 (probable mediator of RNA polymerase II transcription subunit 26b)
- LOC100801318 (uncharacterized LOC100801318)
- LOC100801664 (mediator of RNA polymerase II transcription subunit 25)
- LOC100803031 (mediator of RNA polymerase II transcription subunit 18-like)
- LOC100803055 (mediator of RNA polymerase II transcription subunit 33A)
- LOC100803783 (mediator of RNA polymerase II transcription subunit 25)
- LOC100803884 (mediator of RNA polymerase II transcription subunit 9)
- LOC100805336 (mediator of RNA polymerase II transcription subunit 15a)
- LOC100805870 (probable mediator of RNA polymerase II transcription subunit 19b)
- LOC100806084 (mediator of RNA polymerase II transcription subunit 10-like)
- LOC100806985 (mediator of RNA polymerase II transcription subunit 12)
- LOC100807018 (mediator of RNA polymerase II transcription subunit 32)
- LOC100807971 (mediator of RNA polymerase II transcription subunit 22a)
- LOC100807993 (cyclin-dependent kinase E-1)
- LOC100809011 (mediator of RNA polymerase II transcription subunit 8)
- LOC100810597 (mediator of RNA polymerase II transcription subunit 17)
- LOC100811040 (mediator of RNA polymerase II transcription subunit 12)
- LOC100812071 (mediator of RNA polymerase II transcription subunit 4)
- LOC100812231 (mediator of RNA polymerase II transcription subunit 7-like)
- LOC100812937 (mediator of RNA polymerase II transcription subunit 33A)
- LOC100812938 (mediator of RNA polymerase II transcription subunit 16)
- LOC100812941 (mediator of RNA polymerase II transcription subunit 4)
- LOC100813433 (cyclin-dependent kinase E-1)
- LOC100814559 (mediator of RNA polymerase II transcription subunit 19a)
- LOC100814806 (uncharacterized LOC100814806)
- LOC100815419 (mediator of RNA polymerase II transcription subunit 28)
- LOC100816019 (cyclin-C1-2)
- LOC100816835 (mediator of RNA polymerase II transcription subunit 30)
- LOC100817635 (ATP-dependent DNA helicase Q-like 2)
- LOC100817835 (probable mediator of RNA polymerase II transcription subunit 26b)
- LOC100818057 (mediator of RNA polymerase II transcription subunit 31)
- LOC100818495 (mediator of RNA polymerase II transcription subunit 19a)
- LOC102666283 (mediator of RNA polymerase II transcription subunit 15a)
- LOC102668050 (mediator of RNA polymerase II transcription subunit 25)
- LOC102669144 (mediator of RNA polymerase II transcription subunit 33B)

Identifier: 15.3.4
Parent bin: RNA biosynthesis > RNA polymerase II-dependent transcription
Child terms with annotated genes: RNA biosynthesis > RNA polymerase II-dependent transcription > transcription co-activation > TAF module shared with SAGA/TFIId complexes (16); RNA biosynthesis > RNA polymerase II-dependent transcription > transcription co-activation > TFIId complex (37); RNA biosynthesis > RNA polymerase II-dependent transcription > transcription co-activation > SAGA complex (46); RNA biosynthesis > RNA polymerase II-dependent transcription > transcription co-activation > MEDIATOR complex (83)
